Glycolysis in Cyanobacterium stanieri PCC 7202

Class: Carbohydrate degradation. Proteins placed by automatic annotation (unreviewed entries).

Sub-pathway: D-glyceraldehyde 3-phosphate and glycerone phosphate from D-glucose
Step 2 of 4: glucose-6-phosphate isomerase (EC 5.3.1.9). Genes: pgi (Cyast_2738, K9YQN7)
  alpha-D-glucose 6-phosphate = beta-D-fructose 6-phosphate [RHEA:11816]
Step 4 of 4: fructose-bisphosphate aldolase (EC 4.1.2.13). Genes: Cyast_0008 (K9YHX2)
  beta-D-fructose 1,6-bisphosphate = D-glyceraldehyde 3-phosphate + dihydroxyacetone phosphate [RHEA:14729]

Sub-pathway: D-glyceraldehyde 3-phosphate from glycerone phosphate
Step 1 of 1: triose-phosphate isomerase (EC 5.3.1.1). Genes: tpiA (Cyast_0131, K9YGW8)
  D-glyceraldehyde 3-phosphate = dihydroxyacetone phosphate [RHEA:18585]

Sub-pathway: pyruvate from D-glyceraldehyde 3-phosphate
Step 2 of 5: phosphoglycerate kinase (EC 2.7.2.3). Genes: pgk (Cyast_0563, K9YHU5)
  (2R)-3-phosphoglycerate + ATP = (2R)-3-phospho-glyceroyl phosphate + ADP [RHEA:14801]
Step 3 of 5: phosphoglycerate mutase (2,3-diphosphoglycerate-dependent) (EC 5.4.2.11); phosphoglycerate mutase (2,3-diphosphoglycerate-independent) (EC 5.4.2.12). Genes: gpmI (Cyast_0319, K9YHI4)
  (2R)-2-phosphoglycerate = (2R)-3-phosphoglycerate [RHEA:15901]
Step 4 of 5: phosphopyruvate hydratase (EC 4.2.1.11). Genes: eno (Cyast_2214, K9YPY5)
  (2R)-2-phosphoglycerate = phosphoenolpyruvate + H2O [RHEA:10164]
Step 5 of 5: pyruvate kinase (EC 2.7.1.40). Genes: Cyast_0517 (K9YHQ2)
  pyruvate + ATP = phosphoenolpyruvate + ADP + H(+) [RHEA:18157]

Not placed at a step:
Other members. Genes: Cyast_1226 (K9YJT3)
